Organism: Limnohabitans parvus II-B4. Proteins placed by automatic annotation (unreviewed entries).

Sub-pathway: UDP-N-acetyl-alpha-D-glucosamine from N-acetyl-alpha-D-glucosamine 1-phosphate
Step 1 of 1: UDP-N-acetylglucosamine diphosphorylase (EC 2.7.7.23); glucosamine-1-phosphate N-acetyltransferase (EC 2.3.1.157). Genes: glmU (B9Z37_05120, A0A315EDI3)
  N-acetyl-alpha-D-glucosamine 1-phosphate + UTP + H(+) = UDP-N-acetyl-alpha-D-glucosamine + diphosphate [RHEA:13509]
  alpha-D-glucosamine 1-phosphate + acetyl-CoA = N-acetyl-alpha-D-glucosamine 1-phosphate + CoA + H(+) [RHEA:13725]

Pathway: UDP-N-acetyl-alpha-D-glucosamine biosynthesis (nucleotide-sugar biosynthesis) in Limnohabitans parvus II-B4.
